Pathway: Homologous recombination - Corynebacterium vitaeruminis
KEGG pathway cvt03440
Organism: Corynebacterium vitaeruminis (Prokaryotes > Bacteria > Actinomycetota > Corynebacterium)
Derived from the reference map by orthology, which does not show that the pathway is active here.
Class: Genetic Information Processing > Replication and repair

Genes:
- B843_10090: hypothetical protein [K03111]
- B843_12535: single-stranded DNA-binding protein [K03111]
- recF (B843_00015): recombination protein F [K03629]
- recO (B843_09510): DNA repair protein RecO [K03584]
- recR (B843_01345): recombination protein RecR [K06187]
- recA (B843_08095): recombinase A [K03553]
- B843_06405: DNA polymerase I [K02335; EC 2.7.7.7]
- ruvA (B843_07760): Holliday junction DNA helicase RuvA [K03550]
- ruvB (B843_07755): Holliday junction DNA helicase RuvB [K03551; EC 5.6.2.4]
- ruvC (B843_07765): Holliday junction resolvase [K01159; EC 3.1.21.10]
- B843_06325: ATP-dependent DNA helicase [K03655; EC 5.6.2.4]
- B843_12140: hypothetical protein [K03655; EC 5.6.2.4]
- dnaE (B843_08850): DNA polymerase III subunit alpha [K02337; EC 2.7.7.7]
- B843_00010: DNA polymerase III subunit beta [K02338; EC 2.7.7.7]
- B843_01335: DNA polymerase III subunits gamma and tau [K02343; EC 2.7.7.7]
- B843_09790: hypothetical protein [K02340; EC 2.7.7.7]
- B843_01630: DNA polymerase III subunit delta' [K02341; EC 2.7.7.7]
- B843_08790: DNA polymerase III PolC [K02342; EC 2.7.7.7]
- B843_01385: DNA polymerase III subunit epsilon [K02342; EC 2.7.7.7]
- B843_05970: DNA polymerase III subunit epsilon [K02342; EC 2.7.7.7]
- B843_06165: DNA polymerase III epsilon subunit [K02342; EC 2.7.7.7]
- B843_07490: primosome assembly protein PriA [K04066; EC 5.6.2.4]
